glutathione-glutaredoxin redox reactions in Paragemmobacter aquarius
Subsystem of Gemmobacter-aquarius (paromita98/RECONSTRUCTION-OF-GENOME-SCALE-METABOLIC-MODEL), a genome-scale metabolic model of Paragemmobacter aquarius. It holds 3 reactions.

1. Glutathione:protein-disulfide oxidoreductase (rxn06256_c0), EC 1.8.4.2
   2 GSH + Insulin <-> Oxidized glutathione + Insulin dithiol  (cytosol)

2. Glutathione:protein-disulfide oxidoreductase (rxn06527_c0), EC 1.8.4.2
   Oxidized glutathione + Protein dithiol <-> 2 GSH + Protein disulfide  (cytosol)
   KEGG R03915; MetaNetX MNXR100445

3. glutaredoxin reductase (rxn08670_c0), EC 1.8.4.2
   2 GSH + glutaredoxin (oxidized) <-> Oxidized glutathione + glutaredoxin (reduced)  (cytosol)